UDP-alpha-D-glucuronate biosynthesis in Candidatus Finniella inopinata

Class: Nucleotide-sugar biosynthesis. Proteins placed by automatic annotation (unreviewed entries).

Sub-pathway: UDP-alpha-D-glucuronate from UDP-alpha-D-glucose
Step 1 of 1: UDP-glucose 6-dehydrogenase (EC 1.1.1.22). Genes: EQU50_03065 (A0A4Q7DIM6), EQU50_00515 (A0A4Q7DK19)
  UDP-alpha-D-glucose + 2 NAD(+) + H2O = UDP-alpha-D-glucuronate + 2 NADH + 3 H(+) [RHEA:23596]
